730.57 (emmamglass/PATHGENN): Glycerolipid metabolism
Organism: Pseudactinobacillus ducreyi
3 reactions and 4 genes.
The model file names no subsystems; reactions are grouped by the subsystem or pathway that their identifiers have in BiGG, VMH, KEGG or MetaCyc, so a group may be only a fragment of its pathway.
Gene identifiers with a prefix, such as cohn:KCTCHS21_57100, appear to be sequence matches in KEGG and can belong to other species.

1. Phosphatidylglycerol:Membrane-Derived-Oligosaccharide-D-Glucose Glycerophosphotransferase (rxn06850_c), EC 2.7.8.20
   Diglucosyl-diacylglycerol + Phosphatidylglycerol <=> Glycerophosphoglycoglycerolipid + 1,2-Diacyl-sn-glycerol  (cytosol)
   Genes: cohn:KCTCHS21_57100

2. ATP:1,2-diacylglycerol 3-phosphotransferase (rxn06139_c), EC 2.7.1.107
   1,2-Diacyl-sn-glycerol + ATP <=> 1,2-diacyl-sn-glycerol 3-phosphate + ADP + H+  (cytosol)
   Genes: apr:Apre_0330 or hdu:HD_1253

3. ATP:glycerol 3-phosphotransferase (rxn00615_c), EC 2.7.1.30
   Glycerol + ATP <=> ADP + H+ + Glycerol-3-phosphate  (cytosol)
   Genes: asi:ASU2_02395